16S rRNA modification in Afipia carboxidovorans OM5

Genome GCF_000218565.1 (Alphaproteobacteria); 11 of 16 orthologous groups present.

- RsmA, 16S rRNA A1518 and A1519 N6-dimethyltransferase RsmA/KsgA/DIM1 (COG0030; EC 2.1.1.182): OCA5_RS08505 (WP_012563497.1, 282 aa)
- RsmB, 16S rRNA C967 or C1407 C5-methylase, RsmB/RsmF family (COG0144; EC 2.1.1.176): OCA5_RS00965 (WP_012561513.1, 446 aa), OCA5_RS07995 (WP_012563607.1, 433 aa)
- RsmD, 16S rRNA G966 N2-methylase RsmD (COG0742; EC 2.1.1.171): OCA5_RS04405 (WP_012564372.1, 184 aa)
- RsmE, 16S rRNA U1498 N3-methylase RsmE (COG1385; EC 2.1.1.193): OCA5_RS04320 (WP_012564390.1, 246 aa)
- RsmG, 16S rRNA G527 N7-methylase RsmG (COG0357; EC 2.1.1.170): OCA5_RS00805 (WP_012561546.1, 229 aa)
- RmsH, 16S rRNA C1402 N4-methylase RsmH (COG0275; EC 2.1.1.199): OCA5_RS13785 (WP_012562395.1, 333 aa)
- RsmI, 16S rRNA C1402 (ribose-2'-O) methylase RsmI (COG0313; EC 2.1.1.198): OCA5_RS00615 (WP_013912718.1, 313 aa)
- RimM, 16S rRNA maturation factor RimM (COG0806): OCA5_RS01255 (WP_012561449.1, 174 aa)
- RsuA, 16S rRNA U516 or 23S rRNA U2605 pseudouridylate synthase RsuA (COG1187; EC 5.4.99.19): OCA5_RS04400 (WP_012564373.1, 693 aa)
- YbeY, 16S rRNA maturation RNase YbeY (COG0319): OCA5_RS00090 (WP_012561695.1, 167 aa)
- RlmE, 16S rRNA U1369 methylase RlmE/FtsJ (COG0293): OCA5_RS07975 (WP_012563611.1, 225 aa)
Not found in this genome: RsmC (COG2813), IMP4 (COG2136), Nop10 (COG2260), Tsr3 (COG2042), GAR1 (COG3277)
